Pathway: Human T-cell leukemia virus 1 infection - Trachypithecus francoisi (Francois's langur)
KEGG pathway tfn05166
Organism: Trachypithecus francoisi (Francois's langur) (Eukaryotes > Animals > Mammals > Primates)
The steps and any description are KEGG's general ones. This genome's genes are matched to them by orthology.
Class: Human Diseases > Infectious disease: viral

Interactions and regulation (reference wiring, genes placed by orthology):
* Key: -> activation, -| inhibition, => induced expression, =| repressed expression, --- binding, -+- dissociation, ..> indirect effect, -/- lost interaction, ... state change.
* MYC => CCND2
* ITGAL/ITGB2/117090698 [ITGB2] --- ICAM1
* ICAM1 -> HRAS/NRAS
* HRAS/NRAS -> MAP2K1/MAP2K2
* MAP2K1/MAP2K2 -> MAPK3/MAPK1
* ICAM1 --- ITGAL/ITGB2/117090698 [ITGB2]
* CALR -> Calcium cation (indirect effect)
* Calcium cation -> PPP3CA group (PPP3CA, PPP3CB, PPP3CC, PPP3R2, PPP3R1)
* PPP3CA group -> NFATC1 group (NFATC1, NFATC2, NFATC3, NFATC4) (dephosphorylation)
* NFATC1 group => IL2
* CANX -> Calcium cation (indirect effect)
* IL2RB/IL2RG -> JAK1/JAK3
* JAK1/JAK3 -> STAT5A/117066965 [STAT5B] (phosphorylation)
* STAT5A/117066965 [STAT5B] => IL2
* B2M --- 117088385 [MHC1] group (117088385 [MHC1], 117088391 [MHC1], 117088392 [MHC1], 117088393 [MHC1], 117088394 [MHC1])
* FDPS -> HRAS/NRAS (indirect effect)
* CDKN2B -| the complex of CDK4 + CCND1/CCND2/CCND3
* the complex of CDK4 + CCND1/CCND2/CCND3 phosphorylates RB1
* RB1 -+- E2F1/E2F2/E2F3
* MAD1L1 -> the complex of BUB1B + MAD2L1/117072584 [MAD2] + BUB3
* MAD2L1/117072584 [MAD2] -| CDC20/117094586 [CDC20]
* BUB1B -| JUN
* JUN => MMP7
* ANAPC1 group (ANAPC1, ANAPC2, CDC27, ANAPC4, CDC16, ANAPC7, CDC23, ANAPC10, ANAPC11, CDC26, ANAPC15, ANAPC16, 117092589 [APC10]) -| PTTG1/PTTG2/117079347 [PTTG]; CCNB2 (ubiquitination)
* PTTG1/PTTG2/117079347 [PTTG] -| ESPL1
* ATM/ATR -> CHEK1/CHEK2 (phosphorylation)
* CHEK1/CHEK2 -> TP53 (phosphorylation)
* TP53 => CDKN1A
* CDKN1A -| the complex of CCNA2 group (CCNA2, CCNA1, CCNE2, CCNE1) + CDK2
* the complex of CCNA2 group + CDK2 phosphorylates RB1
* CDKN2A -| the complex of CDK4 + CCND1/CCND2/CCND3
* TNF -> TNFRSF1A
* TNFRSF1A -> MAP3K1; MAP3K3 (indirect effect)
* MAP3K3 -> the complex of IKBKB + IKBKG + CHUK (phosphorylation)
* the complex of IKBKB + IKBKG + CHUK phosphorylates NFKBIA
* NFKBIA -+- NFKB1/RELA
* NFKB1/RELA => IL2; IL2RA; IL15; IL15RA; IL6; CSF2; LTA; BCL2L1; XIAP
* MAP3K1 -> MAP2K4 (phosphorylation)
* MAP2K4 -> MAPK9/MAPK8/MAPK10 (phosphorylation)
* MAPK9/MAPK8/MAPK10 -> JUN (phosphorylation)
* IL1R1/IL1R2 -> MAP3K3 (indirect effect)
* 117072419 [TRBV]/117072420 [TRBV] -> MAP3K3 (indirect effect)
* PIK3R1 group (PIK3R1, PIK3R2, PIK3R3, PIK3CA, PIK3CB, PIK3CD) -> Phosphatidylinositol-3,4,5-trisphosphate
* Phosphatidylinositol-3,4,5-trisphosphate -> AKT1/AKT3/AKT2
* AKT1/AKT3/AKT2 -> JUN; the complex of IKBKB + IKBKG + CHUK (indirect effect)
* DLG1 -> PTEN
* PTEN -| Phosphatidylinositol-3,4,5-trisphosphate
* CD3D/CD3E/CD3G -> MAP3K3 (indirect effect)
* LTBR -> MAP3K14 (indirect effect)
* MAP3K14 -> CHUK (phosphorylation)
* CHUK -> RELB/NFKB2
* RELB/NFKB2 => IL2; IL2RA; IL15; IL15RA; IL6; CSF2; LTA; BCL2L1; XIAP
* CD40 -> MAP3K14 (indirect effect)
* TNFRSF13C -> MAP3K14 (indirect effect)
* IKBKG -> CHUK
* TGFB1/TGFB2/TGFB3 -> TGFBR1/TGFBR2
* TGFBR1/TGFBR2 -> SMAD2/SMAD3 (phosphorylation)
* ADCY1 group (ADCY1, ADCY2, ADCY3, ADCY4, ADCY5, ADCY6, ADCY7, ADCY8, ADCY9) -> 3',5'-Cyclic AMP
* 3',5'-Cyclic AMP -> PRKACA/PRKACB/PRKACG
* PRKACA/PRKACB/PRKACG -> CREB1 group (CREB1, CREB3L2, CREB3L3, CREB3L1, CREB3, ATF2, ATF4, CREB5, ATF6B) (phosphorylation)
* CREB1 group => CCND1
* NFYB => 117086946 [MHC2] group (117086946 [MHC2], 117086957 [MHC2], 117087000 [MHC2], 117087003 [MHC2], 117087004 [MHC2], 117087005 [MHC2], 117087006 [MHC2], 117087014 [MHC2], 117087019 [MHC2], 117087020 [MHC2], 117087023 [MHC2], 117087025 [MHC2], 117087026 [MHC2], 117089150 [MHC2])
* the complex of SRF + ELK4 group (ELK4, ELK1, SPI1, ETS1, ETS2, 117080423 [ELK1]) => FOS; EGR1; FOSL1; EGR2
* TCF3 => POLB; LCK; BAX; CDKN2C
* MYC => TERT

Genes:
* FDPS (117074566): farnesyl pyrophosphate synthase isoform X1 [K00787; EC 2.5.1.1, 2.5.1.10]
* PIK3CA (117083761): phosphatidylinositol 4,5-bisphosphate 3-kinase catalytic subunit alpha isoform isoform X1 [K00922; EC 2.7.1.153]
* PIK3CB (117084122): phosphatidylinositol 4,5-bisphosphate 3-kinase catalytic subunit beta isoform [K00922; EC 2.7.1.153]
* PIK3CD (117093348): phosphatidylinositol 4,5-bisphosphate 3-kinase catalytic subunit delta isoform isoform X1 [K00922; EC 2.7.1.153]
* PTEN (117086074): phosphatidylinositol 3,4,5-trisphosphate 3-phosphatase and dual-specificity protein phosphatase PTEN isoform X1 [K01110; EC 3.1.3.16, 3.1.3.48, 3.1.3.67]
* MMP7 (117080875): matrilysin [K01397; EC 3.4.24.23]
* CDK4 (117089862): cyclin-dependent kinase 4 [K02089; EC 2.7.11.22]
* BAX (117091541): apoptosis regulator BAX isoform X1 [K02159]
* BUB3 (117065340): mitotic checkpoint protein BUB3 isoform X1 [K02180]
* CDK2 (117089961): cyclin-dependent kinase 2 [K02206; EC 2.7.11.22]
* CHEK1 (117080890): serine/threonine-protein kinase Chk1 isoform X1 [K02216; EC 2.7.11.1]
* POLB (117095663): DNA polymerase beta isoform X1 [K02330; EC 2.7.7.7, 4.2.99.-]
* ESPL1 (117090041): separin [K02365; EC 3.4.22.49]
* 117072584: mitotic spindle assembly checkpoint protein MAD2A-like [K02537]
* MAD2L1 (117085843): mitotic spindle assembly checkpoint protein MAD2A [K02537]
* NFKB1 (117085710): nuclear factor NF-kappa-B p105 subunit isoform X1 [K02580]
* PIK3R1 (117065206): phosphatidylinositol 3-kinase regulatory subunit alpha isoform X1 [K02649]
* PIK3R2 (117075022): phosphatidylinositol 3-kinase regulatory subunit beta [K02649]
* PIK3R3 (117092662): phosphatidylinositol 3-kinase regulatory subunit gamma isoform X1 [K02649]
* ETS1 (117080501): protein C-ets-1 isoform X1 [K02678]
* HRAS (117081688): GTPase HRas isoform X1 [K02833]
* TBPL2 (117069605): LOW QUALITY PROTEIN: TATA box-binding protein-like protein 2 [K03120]
* TBP (117096847): TATA-box-binding protein [K03120]
* TBPL1 (117097507): TATA box-binding protein-like protein 1 [K03120]
* TNF (117086926): tumor necrosis factor isoform X1 [K03156]
* TNFRSF1A (117090649): tumor necrosis factor receptor superfamily member 1A [K03158]
* LTBR (117090650): tumor necrosis factor receptor superfamily member 3 isoform X1 [K03159]
* CD40 (117068863): tumor necrosis factor receptor superfamily member 5 isoform X1 [K03160]
* ANAPC1 (117062200): anaphase-promoting complex subunit 1 isoform X1 [K03348]
* ANAPC2 (117099103): anaphase-promoting complex subunit 2 [K03349]
* CDC27 (117067468): cell division cycle protein 27 homolog isoform X1 [K03350]
* ANAPC4 (117085225): anaphase-promoting complex subunit 4 isoform X1 [K03351]
* CDC16 (117063456): cell division cycle protein 16 homolog isoform X1 [K03353]
* ANAPC7 (117089417): anaphase-promoting complex subunit 7 isoform X1 [K03354]
* CDC23 (117065812): cell division cycle protein 23 homolog [K03355]
* ANAPC10 (117085977): anaphase-promoting complex subunit 10 [K03357]
* 117092589: anaphase-promoting complex subunit 10-like [K03357]
* ANAPC11 (117066352): anaphase-promoting complex subunit 11 [K03358]
* CDC26 (117098812): anaphase-promoting complex subunit CDC26 [K03359]
* CDC20 (117092735): cell division cycle protein 20 homolog [K03363]
* 117094586: cell division cycle protein 20 homolog [K03363]
* PRKACA (117074523): cAMP-dependent protein kinase catalytic subunit alpha isoform X1 [K04345; EC 2.7.11.11]
* PRKACB (117092158): cAMP-dependent protein kinase catalytic subunit beta isoform X1 [K04345; EC 2.7.11.11]
* PRKACG (117098498): cAMP-dependent protein kinase catalytic subunit gamma [K04345; EC 2.7.11.11]
* PPP3CA (117064180): serine/threonine-protein phosphatase 2B catalytic subunit alpha isoform isoform X1 [K04348; EC 3.1.3.16]
* PPP3CB (117082599): serine/threonine-protein phosphatase 2B catalytic subunit beta isoform isoform X1 [K04348; EC 3.1.3.16]
* PPP3CC (117093193): serine/threonine-protein phosphatase 2B catalytic subunit gamma isoform isoform X1 [K04348; EC 3.1.3.16]
* MAP2K1 (117070473): dual specificity mitogen-activated protein kinase kinase 1 [K04368; EC 2.7.12.2]
* MAP2K2 (117076490): dual specificity mitogen-activated protein kinase kinase 2 [K04369; EC 2.7.12.2]
* MAPK3 (117087606): mitogen-activated protein kinase 3 isoform X1 [K04371; EC 2.7.11.24]
* MAPK1 (117096627): mitogen-activated protein kinase 1 [K04371; EC 2.7.11.24]
* ATF4 (117096463): cyclic AMP-dependent transcription factor ATF-4 [K04374]
* ELK1 (117078321): ETS domain-containing protein Elk-1 isoform X1 [K04375]
* 117080423: ETS domain-containing protein Elk-1 [K04375]
* ELK4 (117075922): LOW QUALITY PROTEIN: ETS domain-containing protein Elk-4 [K04376]
* MYC (117078846): myc proto-oncogene protein [K04377]
* SRF (117087252): serum response factor isoform X1 [K04378]
* FOS (117069314): proto-oncogene c-Fos [K04379]
* IL1R1 (117062283): interleukin-1 receptor type 1 isoform X1 [K04386]
* IL1R2 (117062284): interleukin-1 receptor type 2 isoform X1 [K04387]
* TGFBR2 (117084287): TGF-beta receptor type-2 isoform X1 [K04388; EC 2.7.11.30]
* MAP3K1 (117065147): mitogen-activated protein kinase kinase kinase 1 isoform X1 [K04416; EC 2.7.11.25]
* MAP3K3 (117067436): mitogen-activated protein kinase kinase kinase 3 isoform X1 [K04421; EC 2.7.11.25]
* MAP2K4 (117067678): dual specificity mitogen-activated protein kinase kinase 4 isoform X1 [K04430; EC 2.7.12.2]
* MAPK9 (117065429): mitogen-activated protein kinase 9 isoform X1 [K04440; EC 2.7.11.24]
* MAPK8 (117082864): mitogen-activated protein kinase 8 isoform X1 [K04440; EC 2.7.11.24]
* MAPK10 (117085362): mitogen-activated protein kinase 10 isoform X1 [K04440; EC 2.7.11.24]
* NFATC1 (117064215): nuclear factor of activated T-cells, cytoplasmic 1 isoform X1 [K04446]
* JUN (117091985): transcription factor AP-1 [K04448]
* ATF2 (117094833): cyclic AMP-dependent transcription factor ATF-2 isoform X1 [K04450]
* TP53 (117067758): cellular tumor antigen p53 isoform X1 [K04451]
* AKT1 (117071286): RAC-alpha serine/threonine-protein kinase [K04456; EC 2.7.11.1]
* AKT3 (117076331): RAC-gamma serine/threonine-protein kinase isoform X1 [K04456; EC 2.7.11.1]
* AKT2 (117091956): RAC-beta serine/threonine-protein kinase isoform X1 [K04456; EC 2.7.11.1]
* MAP3K14 (117066854): mitogen-activated protein kinase kinase kinase 14 [K04466; EC 2.7.11.25]
* CHUK (117068535): inhibitor of nuclear factor kappa-B kinase subunit alpha isoform X1 [K04467; EC 2.7.11.10]
* NFKB2 (117067669): nuclear factor NF-kappa-B p100 subunit isoform X1 [K04469]
* EP300 (117096425): histone acetyltransferase p300 isoform X1 [K04498; EC 2.3.1.48]
* CREBBP (117097726): CREB-binding protein isoform X1 [K04498; EC 2.3.1.48]
* SMAD2 (117063928): mothers against decapentaplegic homolog 2 isoform X1 [K04500]
* SMAD4 (117063892): mothers against decapentaplegic homolog 4 isoform X1 [K04501]
* FOSL1 (117081637): fos-related antigen 1 isoform X1 [K04502]
* CCND1 (117081518): G1/S-specific cyclin-D1 [K04503]
* BCL2L1 (117068616): bcl-2-like protein 1 isoform X1 [K04570]
* TGFBR1 (117098928): TGF-beta receptor type-1 isoform X1 [K04674; EC 2.7.11.30]
* CDKN2B (117098659): cyclin-dependent kinase 4 inhibitor B [K04685]
* XIAP (117077500): LOW QUALITY PROTEIN: E3 ubiquitin-protein ligase XIAP [K04725; EC 2.3.2.27]
* ATM (117081112): serine-protein kinase ATM isoform X1 [K04728; EC 2.7.11.1]
* NFKBIA (117069810): NF-kappa-B inhibitor alpha [K04734]
* RELA (117081405): transcription factor p65 [K04735]
* IL2RA (117082099): interleukin-2 receptor subunit alpha isoform X1 [K05068]
* IL2RB (117070006): interleukin-2 receptor subunit beta isoform X1 [K05069]
* IL2RG (117077624): cytokine receptor common subunit gamma isoform X1 [K05070]
* IL15RA (117082582): interleukin-15 receptor subunit alpha isoform X1 [K05074]
* TNFRSF13C (117096398): tumor necrosis factor receptor superfamily member 13C isoform X1 [K05151]
* IL6 (117072793): interleukin-6 isoform X1 [K05405]
* CSF2 (117064605): granulocyte-macrophage colony-stimulating factor [K05427]
* IL2 (117084792): interleukin-2 [K05429]
* IL15 (117085957): interleukin-15 isoform X1 [K05433]
* LTA (117086927): lymphotoxin-alpha [K05468]
* ITGAL (117087649): integrin alpha-L isoform X1 [K05718]
* TSPO2 (117087179): translocator protein 2 [K05770]
* TSPO (117096361): translocator protein [K05770]
* LCK (117092949): tyrosine-protein kinase Lck isoform X1 [K05856; EC 2.7.10.2]
* VDAC1 (117065867): voltage-dependent anion-selective channel protein 1 [K05862]
* 117098307: voltage-dependent anion-selective channel protein 1-like [K05862]
* SLC25A6 (117076189): ADP/ATP translocase 3 [K05863]
* SLC25A5 (117077276): ADP/ATP translocase 2 [K05863]
* 117077936: ADP/ATP translocase 2-like [K05863]
* SLC25A31 (117085890): ADP/ATP translocase 4 isoform X1 [K05863]
* SLC25A4 (117086204): ADP/ATP translocase 1 [K05863]
* CREB1 (117094598): cyclic AMP-responsive element-binding protein 1 isoform X1 [K05870]
* KAT2A (117066970): histone acetyltransferase KAT2A isoform X1 [K06062; EC 2.3.1.48]
* KAT2B (117084232): histone acetyltransferase KAT2B isoform X1 [K06062; EC 2.3.1.48]
* PPP3R2 (117098896): calcineurin subunit B type 2 [K06268]
* PPP3R1 (117099768): calcineurin subunit B type 1 isoform X1 [K06268]
* TLN2 (117070553): talin-2 isoform X1 [K06271]
* TLN1 (117099000): talin-1 isoform X1 [K06271]
* CD3D (117080882): T-cell surface glycoprotein CD3 delta chain isoform X1 [K06450]
* CD3E (117080881): T-cell surface glycoprotein CD3 epsilon chain [K06451]
* CD3G (117080880): T-cell surface glycoprotein CD3 gamma chain [K06452]
* CD4 (117090614): T-cell surface glycoprotein CD4 [K06454]
* 117090698: LOW QUALITY PROTEIN: integrin beta-2-like [K06464]
* ITGB2 (117096348): LOW QUALITY PROTEIN: integrin beta-2 [K06464]
* ICAM1 (117076602): intercellular adhesion molecule 1 [K06490]
* RB1 (117063258): retinoblastoma-associated protein [K06618]
* E2F3 (117086783): transcription factor E2F3 isoform X1 [K06620]
* CDKN2A (117098660): cyclin-dependent kinase inhibitor 2A isoform X1 [K06621]
* CDKN2C (117092609): cyclin-dependent kinase inhibitor 2C [K06622]
* CDKN1A (117087134): cyclin-dependent kinase inhibitor 1 [K06625]
* CCNE2 (117079029): G1/S-specific cyclin-E2 isoform X1 [K06626]
* CCNE1 (117092263): G1/S-specific cyclin-E1 isoform X1 [K06626]
* CCNA2 (117085863): cyclin-A2 [K06627]
* CCNA1 (117097337): cyclin-A1 isoform X1 [K06627]
* PTTG1 (117065524): securin [K06635]
* 117079347: securin-like [K06635]
* PTTG2 (117085266): LOW QUALITY PROTEIN: securin-2 [K06635]
* BUB1B (117070876): mitotic checkpoint serine/threonine-protein kinase BUB1 beta isoform X1 [K06637; EC 2.7.11.1]
* ATR (117084087): serine/threonine-protein kinase ATR isoform X1 [K06640; EC 2.7.11.1]
* CHEK2 (117096133): serine/threonine-protein kinase Chk2 isoform X1 [K06641; EC 2.7.11.1]
* MAD1L1 (117073281): mitotic spindle assembly checkpoint protein MAD1 isoform X1 [K06679]
* NRP1 (117081995): neuropilin-1 isoform X1 [K06724]
* 117088385: LOW QUALITY PROTEIN: patr class I histocompatibility antigen, B-2 alpha chain-like [K06751]
* 117088391: class I histocompatibility antigen, Gogo-B*0102 alpha chain-like [K06751]
* 117088392: popy Class I histocompatibility antigen, A-1 alpha chain isoform X1 [K06751]
* 117088393: mamu class I histocompatibility antigen, alpha chain F [K06751]
* 117088394: popy class I histocompatibility antigen, alpha chain E isoform X1 [K06751]
* 117086946: HLA class II histocompatibility antigen, DR beta 5 chain-like isoform X1 [K06752]
* 117086957: HLA class II histocompatibility antigen, DRB1 beta chain-like isoform X1 [K06752]
* 117087000: mamu class II histocompatibility antigen, DR alpha chain [K06752]
* 117087003: HLA class II histocompatibility antigen, DR beta 5 chain-like isoform X1 [K06752]
* 117087004: DLA class II histocompatibility antigen, DR-1 beta chain-like isoform X1 [K06752]
* 117087005: HLA class II histocompatibility antigen, DQ alpha 2 chain [K06752]
* 117087006: LOW QUALITY PROTEIN: HLA class II histocompatibility antigen, DQ beta 1 chain [K06752]
* 117087014: HLA class II histocompatibility antigen, DO beta chain [K06752]
* 117087019: HLA class II histocompatibility antigen, DM beta chain [K06752]
* 117087020: HLA class II histocompatibility antigen, DM alpha chain isoform X1 [K06752]
* 117087023: HLA class II histocompatibility antigen, DO alpha chain isoform X1 [K06752]
* 117087025: HLA class II histocompatibility antigen, DP alpha 1 chain [K06752]
* 117087026: HLA class II histocompatibility antigen, DP beta 1 chain [K06752]
* 117089150: HLA class II histocompatibility antigen, DR beta 5 chain isoform X1 [K06752]
* IKBKB (117095630): inhibitor of nuclear factor kappa-B kinase subunit beta isoform X1 [K07209; EC 2.7.11.10]
* IKBKG (117078341): LOW QUALITY PROTEIN: NF-kappa-B essential modulator [K07210]
* SLC2A1 (117092745): solute carrier family 2, facilitated glucose transporter member 1 [K07299]
* NRAS (117074634): GTPase NRas [K07828]
* RAN (117089172): GTP-binding nuclear protein Ran isoform X1 [K07936]
* ADCY1 (117073333): adenylate cyclase type 1 isoform X1 [K08041; EC 4.6.1.1]
* ADCY2 (117064735): adenylate cyclase type 2 isoform X1 [K08042; EC 4.6.1.1]
* ADCY3 (117062665): adenylate cyclase type 3 isoform X1 [K08043; EC 4.6.1.1]
* ADCY4 (117069900): adenylate cyclase type 4 isoform X1 [K08044; EC 4.6.1.1]
* ADCY5 (117083400): adenylate cyclase type 5 [K08045; EC 4.6.1.1]
* ADCY6 (117090196): adenylate cyclase type 6 [K08046; EC 4.6.1.1]
* ADCY7 (117087765): adenylate cyclase type 7 isoform X1 [K08047; EC 4.6.1.1]
* ADCY8 (117079299): LOW QUALITY PROTEIN: adenylate cyclase type 8 [K08048; EC 4.6.1.1]
* ADCY9 (117097725): adenylate cyclase type 9 isoform X1 [K08049; EC 4.6.1.1]
* CANX (117064344): calnexin isoform X1 [K08054]
* B2M (117070742): beta-2-microglobulin isoform X1 [K08055]
* CALR (117074470): calreticulin [K08057]
* NFYB (117089510): nuclear transcription Y subunit beta [K08065]
* TRRAP (117072005): transformation/transcription domain-associated protein isoform X1 [K08874]
* CREB5 (117072944): cyclic AMP-responsive element-binding protein 5 isoform X1 [K09047]
* CREB3L2 (117073578): cyclic AMP-responsive element-binding protein 3-like protein 2 [K09048]
* CREB3L3 (117075642): cyclic AMP-responsive element-binding protein 3-like protein 3 isoform X1 [K09048]
* CREB3L1 (117079895): cyclic AMP-responsive element-binding protein 3-like protein 1 [K09048]
* CREB3 (117099006): cyclic AMP-responsive element-binding protein 3 [K09048]
* ATF6B (117086987): cyclic AMP-dependent transcription factor ATF-6 beta isoform X1 [K09049]
* TCF3 (117075320): transcription factor E2-alpha [K09063]
* EGR1 (117065800): early growth response protein 1 [K09203]
* RELB (117091378): transcription factor RelB isoform X1 [K09253]
* MSX2 (117065484): homeobox protein MSX [K09341]
* MSX1 (117085122): homeobox protein MSX [K09341]
* E2F2 (117093139): transcription factor E2F2 isoform X1 [K09389]
* SPI1 (117080415): transcription factor PU.1 isoform X1 [K09438]
* CCND2 (117090678): G1/S-specific cyclin-D2 [K10151]
* CCND3 (117087209): G1/S-specific cyclin-D3 isoform X1 [K10152]
* 117072419: T-cell receptor beta chain V region [K10785]
* 117072420: T-cell receptor beta chain V region [K10785]
* TERT (117064701): telomerase reverse transcriptase [K11126; EC 2.7.7.49]
* JAK1 (117092033): tyrosine-protein kinase JAK1 isoform X1 [K11217; EC 2.7.10.2]
* JAK3 (117076455): tyrosine-protein kinase JAK3 isoform X1 [K11218; EC 2.7.10.2]
* STAT5A (117066964): LOW QUALITY PROTEIN: signal transducer and activator of transcription 5A [K11223]
* 117066965: signal transducer and activator of transcription 5B isoform X1 [K11224]
* KAT5 (117081729): histone acetyltransferase KAT5 isoform X1 [K11304; EC 2.3.1.48]
* DLG1 (117084441): disks large homolog 1 isoform X1 [K12076]
* EGR2 (117082348): early growth response protein 2 [K12496]
* TGFB1 (117075968): transforming growth factor beta-1 proprotein isoform X1 [K13375]
* TGFB2 (117074794): transforming growth factor beta-2 proprotein isoform X1 [K13376]
* TGFB3 (117069299): transforming growth factor beta-3 proprotein [K13377]
* XPO1 (117099696): exportin-1 isoform X1 [K14290]
* VDAC2 (117082746): voltage-dependent anion-selective channel protein 2 isoform X1 [K15040]
* VDAC3 (117095701): voltage-dependent anion-selective channel protein 3 isoform X1 [K15041]
* RANBP3 (117075720): Ran-binding protein 3 [K15304]
* VAC14 (117088026): vacuole morphology and inheritance protein 14 [K15305]
* 117077386: ran-specific GTPase-activating protein-like [K15306]
* GPS2 (117067795): G protein pathway suppressor 2 [K15307]
* ZFP36 (117092511): tristetraprolin [K15308]
* CRTC1 (117076491): CREB-regulated transcription coactivator 1 isoform X1 [K15309]
* CRTC2 (117065177): LOW QUALITY PROTEIN: CREB-regulated transcription coactivator 2 [K16333]
* CRTC3 (117070201): CREB-regulated transcription coactivator 3 [K16334]
* NFATC2 (117068934): nuclear factor of activated T-cells, cytoplasmic 2 isoform X1 [K17332]
* NFATC3 (117088478): nuclear factor of activated T-cells, cytoplasmic 3 isoform X1 [K17333]
* NFATC4 (117069899): nuclear factor of activated T-cells, cytoplasmic 4 isoform X1 [K17334]
* E2F1 (117068658): LOW QUALITY PROTEIN: transcription factor E2F1 [K17454]
* CCNB2 (117070585): G2/mitotic-specific cyclin-B2 [K21770]
* ETS2 (117095782): C-ets-2 [K21932]
* SMAD3 (117070466): mothers against decapentaplegic homolog 3 isoform X1 [K23605]
* ANAPC15 (117081484): anaphase-promoting complex subunit 15 isoform X1 [K25228]
* ANAPC16 (117082703): anaphase-promoting complex subunit 16 [K25229]
